Regulon: 30170.t000527 targets
Species: Ricinus communis
Database: PlantRegMap
Method: promoter motif matches that lie in conserved elements or pass the FunTFBS conservation filter

Targets with a functional binding site (FunTFBS) (264):
27469.t000008 27471.t000005 27496.t000003 27524.t000002 27553.t000007 27699.t000012 27866.t000015 27904.t000003 27956.t000002 27964.t000017 28060.t000001 28152.t000027 28162.t000002 28176.t000011 28193.t000006 28196.t000004 28202.t000006 28312.t000003 28324.t000006 28324.t000012 28452.t000004 28455.t000016 28470.t000013 28470.t000014 28492.t000003
28507.t000009 28514.t000001 28535.t000005 28610.t000006 28655.t000001 28657.t000004 28684.t000002 28842.t000009 28872.t000004 28872.t000008 28872.t000013 28872.t000014 28872.t000015 29005.t000015 29168.t000020 29250.t000004 29279.t000005 29333.t000015 29453.t000001 29496.t000002 29586.t000016 29591.t000002 29598.t000024 29613.t000007 29615.t000007
29625.t000043 29625.t000044 29627.t000003 29628.t000038 29629.t000018 29629.t000024 29634.t000069 29636.t000008 29646.t000023 29646.t000032 29647.t000010 29647.t000040 29647.t000052 29647.t000072 29656.t000026 29660.t000018 29661.t000014 29662.t000025 29666.t000001 29681.t000020 29682.t000007 29682.t000024 29685.t000018 29693.t000040 29693.t000058
29703.t000051 29706.t000039 29709.t000036 29709.t000057 29722.t000001 29726.t000110 29726.t000113 29726.t000173 29728.t000015 29729.t000036 29729.t000070 29736.t000072 29738.t000044 29739.t000131 29739.t000185 29742.t000001 29747.t000034 29751.t000047 29757.t000001 29758.t000010 29758.t000041 29761.t000027 29764.t000023 29767.t000001 29767.t000006
29776.t000006 29780.t000041 29785.t000027 29785.t000038 29794.t000103 29799.t000004 29801.t000130 29801.t000148 29805.t000054 29806.t000037 29806.t000045 29807.t000019 29811.t000004 29814.t000007 29814.t000026 29827.t000043 29827.t000063 29827.t000110 29830.t000024 29832.t000004 29838.t000041 29838.t000045 29838.t000094 29840.t000025 29842.t000010
29842.t000011 29842.t000052 29842.t000112 29842.t000150 29842.t000196 29844.t000030 29844.t000134 29844.t000202 29851.t000007 29851.t000018 29851.t000108 29859.t000002 29862.t000004 29889.t000158 29889.t000192 29900.t000035 29900.t000061 29904.t000002 29904.t000027 29904.t000030 29904.t000094 29905.t000009 29908.t000091 29908.t000114 29908.t000182
29912.t000121 29912.t000123 29912.t000163 29912.t000214 29912.t000249 29922.t000002 29927.t000015 29929.t000161 29929.t000168 29933.t000001 29950.t000020 29950.t000021 29955.t000006 29957.t000008 29957.t000051 29968.t000030 29970.t000004 29970.t000035 29983.t000027 29986.t000049 29986.t000068 29986.t000089 29990.t000024 29991.t000002 30005.t000027
30006.t000004 30008.t000015 30008.t000027 30009.t000020 30045.t000005 30054.t000009 30054.t000041 30054.t000044 30055.t000081 30055.t000104 30064.t000005 30066.t000018 30073.t000014 30073.t000068 30074.t000058 30074.t000074 30075.t000053 30076.t000033 30076.t000230 30076.t000268 30078.t000128 30078.t000134 30099.t000006 30099.t000020 30108.t000007
30120.t000006 30120.t000015 30128.t000181 30128.t000297 30128.t000324 30128.t000418 30131.t000154 30131.t000287 30131.t000335 30131.t000402 30135.t000001 30138.t000079 30138.t000217 30138.t000218 30142.t000025 30143.t000060 30146.t000001 30146.t000093 30147.t000015 30147.t000051 30147.t000412 30147.t000435 30147.t000558 30147.t000714 30147.t000731
30148.t000002 30148.t000012 30154.t000026 30169.t000131 30169.t000226 30169.t000335 30170.t000005 30170.t000160 30170.t000272 30170.t000277 30170.t000318 30170.t000384 30170.t000463 30170.t000564 30170.t000762 30174.t000069 30174.t000097 30174.t000295 30174.t000317 30174.t000321 30174.t000412 30174.t000413 30174.t000558 30183.t000017 30190.t000193
30190.t000194 30190.t000250 30190.t000251 30190.t000275 30190.t000297 30190.t000555 30190.t000562 30190.t000581 30204.t000013 30204.t000019 30204.t000020 30205.t000020 30221.t000039 30226.t000069

Targets with a motif in a conserved element (465):
29822.t000156, 28644.t000050, 29691.t000005, 30146.t000032, 30072.t000020, 30147.t000577, 29589.t000055, 28644.t000003, 27798.t000033, 30000.t000021, 29680.t000013, 29908.t000004, 29657.t000010, 27955.t000006, 27504.t000030, 30146.t000068, 29838.t000059, 30055.t000099, 30169.t000078, 27887.t000003, 29948.t000021, 30116.t000007, 30174.t000204, 30174.t000206, 29830.t000076,
28603.t000004, 28281.t000016, 30170.t000629, 30169.t000350, 29693.t000065, 28333.t000014, 29864.t000045, 30170.t000772, 27461.t000004, 29669.t000052, 29726.t000060, 29912.t000113, 28350.t000004, 29908.t000199, 29792.t000027, 29842.t000023, 29647.t000101, 30125.t000020, 27916.t000007, 30076.t000263, 29990.t000005, 29822.t000167, 29844.t000199, 29635.t000012, 30170.t000771,
29900.t000063, 27894.t000028, 29933.t000060, 30147.t000151, 29603.t000002, 29794.t000041, 28516.t000001, 30128.t000040, 28206.t000003, 27389.t000004, 29822.t000095, 29826.t000004, 29813.t000074, 30170.t000782, 29842.t000188, 27524.t000008, 29970.t000008, 29804.t000055, 29804.t000060, 29813.t000026, 29666.t000032, 29656.t000001, 29862.t000010, 29686.t000049, 29780.t000008,
30147.t000768, 29739.t000056, 30147.t000721, 29889.t000113, 30064.t000024, 30156.t000061, 29611.t000012, 30015.t000001, 30190.t000489, 29646.t000005, 28779.t000004, 27758.t000003, 30169.t000041, 28076.t000001, 30147.t000149, 29726.t000153, 29848.t000013, 30190.t000412, 29929.t000198, 29600.t000021, 30170.t000025, 27894.t000027, 30146.t000127, 29647.t000039, 29904.t000136,
28582.t000008, 29709.t000030, 30015.t000002, 30202.t000008, 30101.t000004, 30146.t000077, 30128.t000157, 29836.t000004, 29968.t000022, 29629.t000075, 28830.t000005, 30147.t000419, 30128.t000485, 30058.t000001, 29648.t000066, 29900.t000064, 29739.t000079, 28161.t000012, 30076.t000008, 30128.t000309, 28962.t000024, 30190.t000336, 28226.t000031, 29171.t000006, 27777.t000002,
30075.t000057, 29889.t000117, 27496.t000002, 28152.t000039, 30147.t000323, 29660.t000026, 29044.t000001, 29726.t000213, 29830.t000062, 30174.t000366, 29929.t000209, 29883.t000050, 29950.t000056, 30098.t000027, 30138.t000087, 29780.t000023, 28507.t000011, 29607.t000001, 29929.t000117, 30055.t000098, 29616.t000001, 29708.t000001, 30190.t000136, 27504.t000037, 30190.t000471,
29830.t000023, 27733.t000002, 30217.t000008, 30174.t000179, 29661.t000049, 29904.t000111, 30131.t000353, 28226.t000036, 28301.t000001, 29154.t000008, 30170.t000176, 30161.t000001, 29801.t000142, 30131.t000233, 30000.t000007, 28035.t000002, 30138.t000031, 29733.t000020, 29901.t000006, 28324.t000004, 29738.t000013, 30170.t000237, 30147.t000613, 30190.t000579, 29648.t000054,
30206.t000018, 39835.t000006, 27810.t000038, 27504.t000036, 29791.t000018, 29598.t000030, 30115.t000065, 30026.t000016, 30131.t000261, 29895.t000005, 30078.t000137, 28567.t000002, 29633.t000022, 30128.t000042, 30129.t000013, 30205.t000042, 29646.t000063, 29751.t000032, 29647.t000108, 30138.t000242, 29729.t000115, 30155.t000016, 29740.t000017, 28623.t000001, 28603.t000010,
30190.t000135, 29676.t000018, 29742.t000046, 29889.t000176, 29154.t000010, 29900.t000071, 30076.t000262, 29880.t000007, 30206.t000017, 30169.t000120, 29726.t000074, 29762.t000030, 28035.t000003, 30174.t000214, 30078.t000112, 30178.t000014, 30128.t000367, 30170.t000679, 29912.t000312, 29950.t000069, 29938.t000027, 29801.t000121, 29584.t000002, 27524.t000011, 29912.t000072,
29983.t000040, 29983.t000094, 29904.t000090, 29648.t000111, 28200.t000003, 29634.t000010, 30190.t000009, 30042.t000025, 29592.t000007, 29799.t000001, 30142.t000003, 30026.t000051, 29676.t000058, 30149.t000007, 29842.t000169, 29805.t000063, 29726.t000170, 28827.t000001, 29826.t000008, 29900.t000058, 30111.t000040, 29908.t000300, 30170.t000283, 30190.t000340, 28833.t000003,
29680.t000042, 30147.t000783, 30190.t000530, 29794.t000086, 29586.t000026, 30128.t000318, 29742.t000015, 29992.t000015, 29805.t000021, 27798.t000010, 29640.t000009, 29673.t000041, 30068.t000033, 30006.t000008, 30128.t000303, 29092.t000005, 30078.t000042, 30221.t000035, 29842.t000054, 30138.t000157, 29885.t000009, 30136.t000037, 29908.t000126, 30111.t000003, 30170.t000729,
30115.t000049, 29737.t000024, 29852.t000023, 30076.t000205, 29851.t000062, 29451.t000003, 27856.t000001, 29929.t000261, 29813.t000075, 29680.t000073, 29842.t000178, 29983.t000012, 29668.t000017, 29333.t000032, 30190.t000300, 29736.t000074, 30147.t000702, 29661.t000004, 29680.t000046, 30170.t000335, 29797.t000020, 30169.t000370, 29930.t000007, 30190.t000269, 29916.t000008,
29805.t000071, 29728.t000041, 30170.t000701, 29333.t000072, 28833.t000008, 29226.t000003, 30205.t000044, 29814.t000028, 29222.t000002, 29982.t000008, 28565.t000011, 29726.t000108, 29333.t000028, 29628.t000039, 28256.t000008, 30170.t000014, 29333.t000031, 29904.t000070, 29908.t000224, 30174.t000099, 29983.t000160, 29726.t000071, 29756.t000004, 28035.t000004, 29810.t000005,
28657.t000017, 30186.t000014, 28838.t000006, 29739.t000189, 30147.t000548, 29842.t000075, 27953.t000003, 30128.t000250, 29600.t000022, 30028.t000012, 28455.t000001, 29815.t000022, 30170.t000190, 30170.t000282, 29647.t000077, 29742.t000031, 30190.t000501, 29851.t000058, 27553.t000011, 29589.t000050, 30079.t000002, 29841.t000140, 30174.t000329, 29929.t000007, 29673.t000039,
28597.t000006, 29669.t000019, 29929.t000004, 29838.t000029, 30076.t000120, 30010.t000023, 30169.t000354, 30170.t000577, 29745.t000020, 29842.t000149, 29950.t000017, 30075.t000036, 30131.t000338, 29751.t000006, 29983.t000151, 30206.t000004, 30131.t000361, 30190.t000076, 29876.t000012, 30190.t000097, 29844.t000017, 29844.t000117, 29950.t000039, 30190.t000551, 29881.t000002,
29703.t000079, 29644.t000002, 30170.t000719, 29737.t000048, 29983.t000074, 29780.t000044, 29851.t000019, 29883.t000060, 29729.t000034, 30078.t000126, 29801.t000056, 29726.t000181, 30147.t000342, 30179.t000026, 30147.t000603, 29900.t000074, 28152.t000009, 30131.t000319, 29765.t000019, 29751.t000101, 30074.t000088, 29607.t000003, 29866.t000011, 30138.t000125, 30114.t000018,
30190.t000416, 29706.t000051, 29729.t000030, 29927.t000023, 29279.t000001, 29848.t000012, 30128.t000345, 30136.t000019, 29684.t000007, 29848.t000127, 30152.t000057, 29983.t000084, 29784.t000012, 28563.t000005, 30076.t000206, 30061.t000011, 30073.t000053, 29805.t000026, 29785.t000029, 28200.t000006, 29675.t000007, 29625.t000014, 30170.t000143, 29900.t000057, 30226.t000059,
30170.t000497, 29801.t000048, 29818.t000001, 30003.t000020, 29719.t000007, 30190.t000058, 29630.t000017, 29900.t000056, 29863.t000012, 28613.t000005, 29705.t000019, 27887.t000002, 30169.t000146, 29842.t000194, 30099.t000076, 29634.t000083, 29657.t000025, 29912.t000144, 29929.t000095, 28077.t000005, 29801.t000127, 30226.t000034, 29645.t000003, 30138.t000213, 29970.t000014,
30169.t000260, 29912.t000161, 30190.t000158, 30156.t000017, 30089.t000034, 30111.t000043, 28152.t000018, 29719.t000019, 30170.t000676, 30125.t000011, 30190.t000341, 29648.t000094, 30147.t000672, 30147.t000764, 29983.t000015
